GDP-L-fucose biosynthesis via de novo pathway in Rhodococcus koreensis

Class: Nucleotide-sugar biosynthesis. Proteins placed by automatic annotation (unreviewed entries).

Sub-pathway: GDP-L-fucose from GDP-alpha-D-mannose
Step 2 of 2: GDP-L-fucose synthase (EC 1.1.1.271). Genes: fcl (SAMN04490239_3454, A0A1H4R2N5)
  GDP-beta-L-fucose + NADP(+) = GDP-4-dehydro-alpha-D-rhamnose + NADPH + H(+) [RHEA:18885]
